UMP biosynthesis via de novo pathway in Clostridium chromiireducens

Class: Pyrimidine metabolism. Proteins placed by automatic annotation (unreviewed entries).

Sub-pathway: (S)-dihydroorotate from bicarbonate
Step 1 of 3: carbamoyl-phosphate synthase (glutamine-hydrolyzing) (EC 6.3.5.5); glutaminase (EC 3.5.1.2). Genes: carA (CLCHR_09440, A0A1V4IYE0)
  hydrogencarbonate + L-glutamine + 2 ATP + H2O = carbamoyl phosphate + L-glutamate + 2 ADP + phosphate + 2 H(+) [RHEA:18633]
  L-glutamine + H2O = L-glutamate + NH4(+) [RHEA:15889]
Step 1 of 3: carbamoyl-phosphate synthase (glutamine-hydrolyzing) (EC 6.3.5.5); carbamoyl-phosphate synthase (ammonia) (EC 6.3.4.16). Genes: carB (CLCHR_09450, A0A1V4IYM9)
  hydrogencarbonate + L-glutamine + 2 ATP + H2O = carbamoyl phosphate + L-glutamate + 2 ADP + phosphate + 2 H(+) [RHEA:18633]
  hydrogencarbonate + NH4(+) + 2 ATP = carbamoyl phosphate + 2 ADP + phosphate + 2 H(+) [RHEA:18029]
Step 2 of 3: aspartate carbamoyltransferase (EC 2.1.3.2). Genes: pyrB (CLCHR_44840, A0A1V4I9U6)
  carbamoyl phosphate + L-aspartate = N-carbamoyl-L-aspartate + phosphate + H(+) [RHEA:20013]
Step 3 of 3: dihydroorotase (EC 3.5.2.3). Genes: pyrC (CLCHR_44860, A0A1V4IAM7)
  (S)-dihydroorotate + H2O = N-carbamoyl-L-aspartate + H(+) [RHEA:24296]

Sub-pathway: orotate from (S)-dihydroorotate (NAD(+) route)
Step 1 of 1: dihydroorotate dehydrogenase (NAD(+)) (EC 1.3.1.14). Genes: pyrD (CLCHR_44890, A0A1V4I9L4)
  (S)-dihydroorotate + NAD(+) = orotate + NADH + H(+) [RHEA:13513]
  (S)-dihydroorotate + A = orotate + AH2 [RHEA:18073]

Sub-pathway: UMP from orotate
Step 1 of 2: orotate phosphoribosyltransferase (EC 2.4.2.10). Genes: pyrE (CLCHR_44900, A0A1V4I9T9)
  orotidine 5'-phosphate + diphosphate = orotate + 5-phospho-alpha-D-ribose 1-diphosphate [RHEA:10380]
Step 2 of 2: orotidine-5'-phosphate decarboxylase (EC 4.1.1.23). Genes: pyrF (CLCHR_44870, A0A1V4I9S1)
  orotidine 5'-phosphate + H(+) = UMP + CO2 [RHEA:11596]

Not placed at a step:
Member: dihydrouracil dehydrogenase (NAD(+)) (EC 1.3.1.1). Genes: preA_1 (CLCHR_22220, A0A1V4IQK8)
  5,6-dihydrothymine + NAD(+) = thymine + NADH + H(+) [RHEA:28791]
  5,6-dihydrouracil + NAD(+) = uracil + NADH + H(+) [RHEA:20189]
Other members. Genes: pyrK_4 (CLCHR_44880, A0A1V4IAZ4)
